DTMP biosynthesis via salvage pathway in Halomonas shengliensis

Class: Pyrimidine metabolism. Proteins placed by automatic annotation (unreviewed entries).

Sub-pathway: dTMP from thymine
Step 1 of 2: thymidine phosphorylase (EC 2.4.2.4); pyrimidine-nucleoside phosphorylase (EC 2.4.2.2). Genes: deoA (SAMN04487957_101433, A0A1H0DIV2)
  thymidine + phosphate = 2-deoxy-alpha-D-ribose 1-phosphate + thymine [RHEA:16037]
